Organism: Coprobacter secundus subsp. similis. Proteins placed by automatic annotation (unreviewed entries).

Sub-pathway: L-leucine from 3-methyl-2-oxobutanoate
Step 1 of 4: 2-isopropylmalate synthase (EC 2.3.3.13). Genes: leuA (Cop2CBH44_10650, A0A7G1HVA3)
  3-methyl-2-oxobutanoate + acetyl-CoA + H2O = (2S)-2-isopropylmalate + CoA + H(+) [RHEA:21524]
Step 2 of 4: 3-isopropylmalate dehydratase (EC 4.2.1.33). Genes: leuC (Cop2CBH44_10660, A0A7G1HUL5), Cop2CBH44_10670 (A0A7G1HWD8)
  (2R,3S)-3-isopropylmalate = (2S)-2-isopropylmalate [RHEA:32287]
Step 3 of 4: 3-isopropylmalate dehydrogenase (EC 1.1.1.85). Genes: leuB (Cop2CBH44_10690, A0A7G1HSX8)
  (2R,3S)-3-isopropylmalate + NAD(+) = 4-methyl-2-oxopentanoate + CO2 + NADH [RHEA:32271]
Step 4 of 4: branched-chain-amino-acid transaminase (EC 2.6.1.42). Genes: Cop2CBH44_30350 (A0A7G1I0U0)
  L-leucine + 2-oxoglutarate = 4-methyl-2-oxopentanoate + L-glutamate [RHEA:18321]
  L-valine + 2-oxoglutarate = 3-methyl-2-oxobutanoate + L-glutamate [RHEA:24813]
  L-isoleucine + 2-oxoglutarate = (S)-3-methyl-2-oxopentanoate + L-glutamate [RHEA:24801]

Pathway: L-leucine biosynthesis (amino-acid biosynthesis) in Coprobacter secundus subsp. similis.
